A KEGG organism pathway
Organism: Halomonas chromatireducens (Prokaryotes > Bacteria > other Gammaproteobacteria > Halomonas)
Genes are placed on KEGG's reference pathway by orthology. The organism may not use every step.

Genes
- pnp (LOKO_03414): Polyribonucleotide nucleotidyltransferase [K00962; EC 2.7.7.8]
- ruvC (LOKO_01851): Crossover junction endodeoxyribonuclease RuvC [K01159; EC 3.1.21.10]
- dnaB (LOKO_02223): Replicative DNA helicase [K02314; EC 5.6.2.3]
- dnaG (LOKO_02178): DNA primase [K02316; EC 2.7.7.101]
- polA (LOKO_00572): DNA polymerase I [K02335; EC 2.7.7.7]
- dnaE (LOKO_02966): DNA polymerase III subunit alpha [K02337; EC 2.7.7.7]
- dnaN (LOKO_01085): DNA polymerase III subunit beta [K02338; EC 2.7.7.7]
- LOKO_03061: DNA polymerase III subunit chi [K02339; EC 2.7.7.7]
- holA (LOKO_00945): DNA polymerase III subunit delta [K02340; EC 2.7.7.7]
- polC_1 (LOKO_00666): DNA polymerase III PolC-type [K02342; EC 2.7.7.7]
- recD_2 (LOKO_01484): RecBCD enzyme subunit RecD [K02342; EC 2.7.7.7]
- dnaQ (LOKO_02123): DNA polymerase III subunit epsilon [K02342; EC 2.7.7.7]
- polC_2 (LOKO_02468): DNA polymerase III PolC-type [K02342; EC 2.7.7.7]
- dnaX (LOKO_02609): DNA polymerase III subunit tau [K02343; EC 2.7.7.7]
- ssb (LOKO_00145): single-strand DNA-binding protein [K03111]
- topB (LOKO_01358): DNA topoisomerase 3 [K03169; EC 5.6.2.1]
- sbcC (LOKO_02410): DNA repair protein SbcC/Rad50 [K03546]
- sbcD (LOKO_02409): DNA repair protein SbcD/Mre11 [K03547]
- ruvA (LOKO_01852): holliday junction DNA helicase RuvA [K03550]
- ruvB (LOKO_01853): Holliday junction ATP-dependent DNA helicase RuvB [K03551; EC 5.6.2.4]
- recX (LOKO_00689): regulatory protein [K03565]
- recD_1 (LOKO_00370): RecBCD enzyme subunit RecD [K03581; EC 3.1.11.5]
- recB_1 (LOKO_00371): RecBCD enzyme subunit RecB [K03582; EC 3.1.11.5]
- recB_2 (LOKO_01483): RecBCD enzyme subunit RecB [K03582; EC 3.1.11.5]
- recC_1 (LOKO_00372): RecBCD enzyme subunit RecC [K03583; EC 3.1.11.5]
- recC_2 (LOKO_01482): RecBCD enzyme subunit RecC [K03583; EC 3.1.11.5]
- recO (LOKO_02077): DNA repair protein RecO (recombination protein O) [K03584]
- recF (LOKO_01084): DNA replication and repair protein RecF [K03629]
- recN (LOKO_03442): DNA repair protein RecN (Recombination protein N) [K03631]
- recQ (LOKO_00074): ATP-dependent DNA helicase RecQ [K03654; EC 5.6.2.4]
- recG_2 (LOKO_02281): ATP-dependent DNA helicase RecG [K03655; EC 5.6.2.4]
- LOKO_00958: DNA-dependent helicase II [K03657; EC 5.6.2.4]
- uvrD_1 (LOKO_02150): DNA helicase II [K03657; EC 5.6.2.4]
- uvrD_2 (LOKO_02292): DNA helicase II [K03657; EC 5.6.2.4]
- priA (LOKO_02939): Primosomal protein N' [K04066; EC 5.6.2.4]
- recR (LOKO_02607): recombination protein RecR [K06187]
- recJ (LOKO_03309): single-stranded-DNA-specific exonuclease [K07462; EC 3.1.-.-]

This pathway is Homologous recombination - Halomonas chromatireducens.
KEGG pathway hco03440
Class: Genetic Information Processing > Replication and repair

Homologous recombination (HR) is essential for the accurate repair of DNA double-strand breaks (DSBs), potentially lethal lesions. HR takes place in the late S-G2 phase of the cell cycle and involves the generation of a single-stranded region of DNA, followed by strand invasion, formation of a Holliday junction, DNA synthesis using the intact strand as a template, branch migration and resolution. It is investigated that RecA/Rad51 family proteins play a central role. The breast cancer susceptibility protein Brca2 and the RecQ helicase BLM (Bloom syndrome mutated) are tumor suppressors that maintain genome integrity, at least in part, through HR.
